Organism: Saccharomonospora azurea NA-128. Proteins placed by automatic annotation (unreviewed entries).

Sub-pathway: CoA from (R)-pantothenate
Step 1 of 5: pantothenate kinase (EC 2.7.1.33). Genes: coaX (SacazDRAFT_02317, H8G5N4), coaA (SacazDRAFT_02896, H8GCH5)
  (R)-pantothenate + ATP = (R)-4'-phosphopantothenate + ADP + H(+) [RHEA:16373]
Step 3 of 5: phosphopantothenoylcysteine decarboxylase (EC 4.1.1.36); phosphopantothenate--cysteine ligase (CTP) (EC 6.3.2.5). Genes: coaBC (SacazDRAFT_00043, H8G3F3)
  N-[(R)-4-phosphopantothenoyl]-L-cysteine + H(+) = (R)-4'-phosphopantetheine + CO2 [RHEA:16793]
  (R)-4'-phosphopantothenate + L-cysteine + CTP = N-[(R)-4-phosphopantothenoyl]-L-cysteine + CMP + diphosphate + H(+) [RHEA:19397]
Step 4 of 5: pantetheine-phosphate adenylyltransferase (EC 2.7.7.3). Genes: coaD (SacazDRAFT_03786, H8GAI1)
  (R)-4'-phosphopantetheine + ATP + H(+) = 3'-dephospho-CoA + diphosphate [RHEA:19801]
Step 5 of 5: dephospho-CoA kinase (EC 2.7.1.24). Genes: coaE (SacazDRAFT_01314, H8G6A3)
  3'-dephospho-CoA + ATP = ADP + CoA + H(+) [RHEA:18245]

Pathway: coenzyme A biosynthesis (cofactor biosynthesis) in Saccharomonospora azurea NA-128.
